Glycine biosynthesis in Aquimarina amphilecti

Class: Amino-acid biosynthesis. Proteins placed by automatic annotation (unreviewed entries).

Sub-pathway: glycine from L-serine
Step 1 of 1: glycine hydroxymethyltransferase (EC 2.1.2.1). Genes: glyA (SAMN04487910_4211, A0A1H7VUG1)
  (6R)-5,10-methylene-5,6,7,8-tetrahydrofolate + glycine + H2O = (6S)-5,6,7,8-tetrahydrofolate + L-serine [RHEA:15481]
